# Spiribacter salinus M19-40

Carbohydrate-active enzymes of this genome, by CAZy family (locus or protein name [GenBank protein]).
Taxonomy ID: 1260251
Lineage: cellular organisms; Bacteria; Pseudomonadati; Pseudomonadota; Gammaproteobacteria; Chromatiales; Ectothiorhodospiraceae; Spiribacter; Spiribacter salinus
Glycoside Hydrolases (GH) in 9 proteins; GlycosylTransferases (GT) in 20 proteins; Carbohydrate Esterases (CE) in 1 proteins; Carbohydrate-Binding Modules (CBM) in 3 proteins

GH3 (1): SPISAL_04195 [AGM40933.1]
GH15 (1): SPISAL_07865 [AGM41667.1]
GH23+CBM50+CBM50 (1): SPISAL_06235 [AGM41341.1]
GH23+CBM50+CBM50+CBM50 (1): SPISAL_06305 [AGM41355.1]
GH103 (2): SPISAL_03855 [AGM40865.1]; SPISAL_07150 [AGM41524.1]
GHnc (3): SPISAL_08185 [AGM41731.1]; SPISAL_04045 [AGM40903.1]; SPISAL_07155 [AGM41525.1]
GT2 (5): SPISAL_00680 [AGM40237.1]; SPISAL_02905 [AGM40675.1]; SPISAL_05105 [AGM41115.1]; SPISAL_05670 [AGM41228.1]; SPISAL_07615 [AGM41617.1]
GT4 (6): SPISAL_00905 [AGM40280.1]; SPISAL_01305 [AGM40360.1]; SPISAL_06015 [AGM41297.1]; SPISAL_07635 [AGM41621.1]; SPISAL_07995 [AGM41693.1]; SPISAL_01995 [AGM40498.1]
GT19 (1): SPISAL_04435 [AGM40981.1]
GT20 (1): SPISAL_07870 [AGM41668.1]
GT28 (1): SPISAL_06830 (MurG) [AGM41460.1]
GT30 (1): SPISAL_00695 [AGM40240.1]
GT51 (1): SPISAL_01400 [AGM40379.1]
GT119 (2): SPISAL_07145 [AGM41523.1]; SPISAL_06835 [AGM41461.1]
GT121 (1): SPISAL_00675 [AGM40236.1]
GTnc (1): SPISAL_07610 [AGM41616.1]
CE11 (1): SPISAL_06795 [AGM41453.1]
CBM50 (1): SPISAL_02705 [AGM40636.1]